PlantSEED subsystem: Folate-mediated one-carbon metabolism

Organism: Linum usitatissimum. PlantSEED functional roles with their genes and reactions; genes were assigned by protein similarity to curated Arabidopsis enzymes.

5-methyltetrahydropteroyltriglutamate--homocysteine methyltransferase (EC 2.1.1.14)
  genes: Lus10020273, Lus10003363, Lus10008422, Lus10002620
  Homocysteine + 5-Methyltetrahydropteroyltri-L-glutamate => L-Methionine + tetrahydropteroyl tri-L-glutamate
  Homocysteine + 5-Methyltetrahydrofolate => L-Methionine + Tetrahydrofolate
Dihydrofolate reductase (EC 1.5.1.3)
  genes: Lus10040434, Lus10023550
  NADP + Tetrahydrofolate <=> NADPH + H+ + Dihydrofolate
5,10-methylenetetrahydrofolate reductase (EC 1.5.1.20)
  genes: Lus10027078, Lus10025610
  NAD + 5-Methyltetrahydrofolate <=> NADH + H+ + 5-10-Methylenetetrahydrofolate
Serine hydroxymethyltransferase (EC 2.1.2.1)
  genes: Lus10039629, Lus10029559, Lus10028218, Lus10042923, Lus10015471, Lus10019942, Lus10043157, Lus10032592, Lus10022557, Lus10022391, Lus10005916
  H2O + Glycine + 5-10-Methylenetetrahydrofolate <=> L-Serine + Tetrahydrofolate
Formate--tetrahydrofolate ligase (EC 6.3.4.3)
  genes: Lus10039200, Lus10013741
  ATP + Formate + Tetrahydrofolate <=> ADP + Phosphate + 10-Formyltetrahydrofolate
  ADP + Phosphate + FORMYL-THF-GLU-N <=> ATP + Formate + THF-GLU-N
Methenyltetrahydrofolate cyclohydrolase (EC 3.5.4.9)
  genes: Lus10034187, Lus10043398, Lus10011368, Lus10006425, Lus10018843, Lus10017822
  H2O + 5-10-Methenyltetrahydrofolate <=> H+ + 10-Formyltetrahydrofolate
  H2O + CPD-5727 <=> FORMYL-THF-GLU-N
Methylenetetrahydrofolate dehydrogenase (NADP+) (EC 1.5.1.5)
  genes: Lus10034187, Lus10043398, Lus10011368, Lus10006425, Lus10018843, Lus10017822
  NADP + 5-10-Methylenetetrahydrofolate <=> NADPH + 5-10-Methenyltetrahydrofolate
5,10-methenyltetrahydrofolate to 5-formyltetrahydrofolate hydrolase
  genes: Lus10039629, Lus10029559, Lus10028218, Lus10042923, Lus10015471, Lus10019942, Lus10043157, Lus10032592, Lus10022557, Lus10022391, Lus10005916
  H2O + 5-10-Methenyltetrahydrofolate <=> H+ + 5-Formyltetrahydrofolate
5-formyltetrahydrofolate cyclo-ligase (EC 6.3.3.2)
  genes: Lus10042162, Lus10004254, Lus10036681, Lus10010736
  ATP + 5-Formyltetrahydrofolate => ADP + Phosphate + 5-10-Methenyltetrahydrofolate
Aminomethyltransferase (glycine cleavage system T protein) (EC 2.1.2.10)
  genes: Lus10001441
  NAD + Glycine + Tetrahydrofolate <=> NADH + CO2 + NH3 + 5-10-Methylenetetrahydrofolate
Dihydrolipoamide dehydrogenase of glycine cleavage system, L protein (EC 1.8.1.4)
  genes: Lus10037825, Lus10043103, Lus10017102, Lus10032649
  NAD + Glycine + Tetrahydrofolate <=> NADH + CO2 + NH3 + 5-10-Methylenetetrahydrofolate
Glycine cleavage system H protein
  genes: Lus10030979, Lus10035374, Lus10017133, Lus10018319
  NAD + Glycine + Tetrahydrofolate <=> NADH + CO2 + NH3 + 5-10-Methylenetetrahydrofolate
Glycine dehydrogenase [decarboxylating] (glycine cleavage system P protein) (EC 1.4.4.2)
  genes: Lus10026429, Lus10024989
  NAD + Glycine + Tetrahydrofolate <=> NADH + CO2 + NH3 + 5-10-Methylenetetrahydrofolate
Thymidylate synthase (EC 2.1.1.45)
  genes: Lus10040434, Lus10023550
  5-10-Methylenetetrahydrofolate + dUMP => dTMP + Dihydrofolate

Class: Cofactors

MetaCyc pathways covered: folate transformations II